Selenocysteinyl-tRNA(Sec) biosynthesis in Zonotrichia albicollis

Class: Aminoacyl-tRNA biosynthesis. Proteins placed by automatic annotation (unreviewed entries).

Sub-pathway: selenocysteinyl-tRNA(Sec) from L-seryl-tRNA(Sec) (archaeal/eukaryal route)
Step 2 of 2: O-phospho-L-seryl-tRNA(Sec):L-selenocysteinyl-tRNA synthase (EC 2.9.1.2). Genes: SEPSECS (A0A8D2MIF4)
  O-phospho-L-seryl-tRNA(Sec) + selenophosphate + H2O = L-selenocysteinyl-tRNA(Sec) + 2 phosphate [RHEA:25041]
